GDP-L-fucose biosynthesis via de novo pathway in Rubrivivax albus

Class: Nucleotide-sugar biosynthesis. Proteins placed by automatic annotation (unreviewed entries).

Sub-pathway: GDP-L-fucose from GDP-alpha-D-mannose
Step 2 of 2: GDP-L-fucose synthase (EC 1.1.1.271). Genes: fcl (ENE75_20625, A0A3S2TP35)
  GDP-beta-L-fucose + NADP(+) = GDP-4-dehydro-alpha-D-rhamnose + NADPH + H(+) [RHEA:18885]
